# Carotenoid biosynthesis - Pseudorhodobacter turbinis
KEGG pathway pseb00906
Organism: Pseudorhodobacter turbinis (Prokaryotes > Bacteria > Alphaproteobacteria > Pseudorhodobacter)
Genes are placed on KEGG's reference pathway by orthology. The organism may not use every step.
Class: Metabolism > Metabolism of terpenoids and polyketides

Reactions:
- Geranylgeranyl diphosphate => Prephytoene diphosphate. 2 Geranylgeranyl diphosphate <=> Diphosphate + Prephytoene diphosphate (R02065, EC 2.5.1.32). Catalysed by 15-cis-phytoene synthase: EOK75_02675.
- Prephytoene diphosphate => 15-cis-Phytoene. Prephytoene diphosphate <=> Diphosphate + 15-cis-Phytoene (R04218, EC 2.5.1.32). Catalysed by 15-cis-phytoene synthase: EOK75_02675.
- Prephytoene diphosphate => 15-cis-Phytoene. Prephytoene diphosphate <=> all-trans-Phytoene + Diphosphate (R07270, EC 2.5.1.32). Catalysed by 15-cis-phytoene synthase: EOK75_02675.
